LPS core biosynthesis in Candidatus Accumulibacter regalis

Class: Bacterial outer membrane biogenesis. Proteins placed by automatic annotation (unreviewed entries).

Member: lipid IVA 3-deoxy-D-manno-octulosonic acid transferase (EC 2.4.99.12). Genes: waaA (AW11_01963, A0A011QII9)
  lipid IVA (E. coli) + CMP-3-deoxy-beta-D-manno-octulosonate = alpha-Kdo-(2->6)-lipid IVA (E. coli) + CMP + H(+) [RHEA:28066]
Other members. Genes: rfaP_2 (AW11_03354, A0A011R3L4)
